L-arabinose degradation via L-ribulose in Cohnella xylanilytica

Class: Carbohydrate degradation. Proteins placed by automatic annotation (unreviewed entries).

Sub-pathway: D-xylulose 5-phosphate from L-arabinose (bacterial route)
Step 1 of 3: L-arabinose isomerase (EC 5.3.1.4). Genes: araA (H7B90_12795, A0A841TYV0)
  beta-L-arabinopyranose = L-ribulose [RHEA:14821]
Step 2 of 3: ribulokinase (EC 2.7.1.16). Genes: araB (H7B90_04500, A0A841TSI5), araB (H7B90_24510, A0A841U8I1)
  L-ribulose + ATP = L-ribulose 5-phosphate + ADP + H(+) [RHEA:22072]
  D-ribulose + ATP = D-ribulose 5-phosphate + ADP + H(+) [RHEA:17601]
